aerobic respiration I (cytochrome c)

Organism: Solanum lycopersicum
Source: TomatoCyc table of 20230103 (computationally predicted pathway/genome database)

Reactions in order:
1. 5 H+ [in] + NADH [in] + a ubiquinone <=> 4 H+ [out] + NAD+ [in] + a ubiquinol (EC 7.1.1.2; NADH-DEHYDROG-A-RXN; location: inner membrane (sensu Gram-negative Bacteria))
   enzyme: NADH:ubiquinone oxidoreductase (H+-transporting), encoded by Solyc00g013180.1, Solyc00g019950.2, Solyc00g021630.1, Solyc00g094530.1, Solyc00g118690.1, Solyc00g125990.1, Solyc00g160280.1, Solyc00g160290.1, Solyc00g160350.1, Solyc00g160410.1, Solyc00g160420.1, Solyc00g244290.1, Solyc00g500041.1, Solyc00g500062.1, Solyc00g500086.1, Solyc00g500098.1, Solyc00g500111.1, Solyc00g500112.1, Solyc00g500123.1, Solyc00g500141.1, Solyc00g500169.1, Solyc00g500171.1, Solyc00g500172.1, Solyc00g500183.1, Solyc00g500184.1, Solyc00g500185.1, Solyc00g500187.1, Solyc00g500188.1, Solyc00g500189.1, Solyc00g500193.1, Solyc00g500195.1, Solyc00g500225.1, Solyc00g500251.1, Solyc00g500252.1, Solyc00g500253.1, Solyc00g500256.1, Solyc00g500261.2, Solyc00g500271.1, Solyc00g500299.1, Solyc00g500314.1, Solyc00g500316.1, Solyc00g500317.1, Solyc00g500361.1, Solyc01g017170.1, Solyc01g017180.3, Solyc01g017210.1, Solyc01g017260.1, Solyc01g020470.3, Solyc01g022750.3, Solyc01g065585.1, Solyc01g065610.1, Solyc01g065620.1, Solyc01g065630.1, Solyc01g065770.3, Solyc01g065810.2, Solyc01g109620.3, Solyc02g010600.2, Solyc02g011720.1, Solyc02g011750.1, Solyc02g011770.1, Solyc02g011780.3, Solyc02g011790.3, Solyc02g011800.1, Solyc02g011900.1, Solyc02g011910.1, Solyc02g062600.3, Solyc02g085040.3, Solyc02g085540.1, Solyc02g087240.4, Solyc02g092270.3, Solyc03g007660.4, Solyc03g013600.1, Solyc03g013615.2, Solyc03g019720.5, Solyc03g061580.1, Solyc03g063500.1, Solyc03g063510.1, Solyc03g122010.1, Solyc04g008490.2, Solyc04g039790.3, Solyc04g039800.3, Solyc04g045620.3, Solyc04g077755.1, Solyc04g080570.3, Solyc05g013100.2, Solyc05g013110.3, Solyc05g023920.1, Solyc05g024440.1, Solyc05g026550.3, Solyc05g046390.3, Solyc05g055250.2, Solyc05g055260.5, Solyc06g036350.3, Solyc07g026910.3, Solyc07g032420.3, Solyc07g042310.1, Solyc07g064640.3, Solyc07g065275.1, Solyc08g029250.1, Solyc08g065620.1, Solyc09g009360.1, Solyc09g015260.1, Solyc09g031550.3, Solyc09g031577.1, Solyc09g050070.1, Solyc09g055840.1, Solyc09g059220.1, Solyc09g061460.3, Solyc09g064450.3, Solyc09g065830.4, Solyc09g091170.4, Solyc10g005230.3, Solyc10g018950.1, Solyc10g045723.2, Solyc10g045727.1, Solyc10g045730.1, Solyc10g045750.1, Solyc10g045760.3, Solyc10g045765.1, Solyc10g051350.2, Solyc10g052800.1, Solyc10g061887.1, Solyc10g061990.3, Solyc10g062000.1, Solyc10g062020.2, Solyc10g062035.2, Solyc10g062050.1, Solyc10g080120.1, Solyc11g005880.2, Solyc11g006750.1, Solyc11g011470.2, Solyc11g021110.3, Solyc11g021213.1, Solyc11g021215.1, Solyc11g021217.1, Solyc11g021220.2, Solyc11g021230.1, Solyc11g021233.1, Solyc11g030570.1, Solyc11g030915.1, Solyc11g030930.3, Solyc11g044647.1, Solyc11g068510.2, Solyc11g070030.2, Solyc12g033020.1, Solyc12g033080.1, Solyc12g036590.1, Solyc12g036600.3, Solyc12g036790.2
2. a ubiquinol + 2 oxidized c-type cytochrome [out] => 2 H+ [out] + a ubiquinone + 2 reduced c-type cytochrome [out] (EC 7.1.1.8; 1.10.2.2-RXN)
   enzyme: ubiquinol-cytochrome C oxidoreductase, encoded by Solyc00g047200.1, Solyc00g500028.1, Solyc00g500240.1, Solyc00g500260.1, Solyc00g500312.1, Solyc00g500364.1, Solyc01g017430.1, Solyc02g088700.4, Solyc02g093900.3, Solyc03g122000.4, Solyc05g012480.4, Solyc06g067920.3, Solyc09g050020.3, Solyc12g042920.2
   enzyme: quinol--cytochrome-c reductase, encoded by Solyc12g008630.2, Solyc11g039840.2, Solyc05g150135.1, Solyc05g026150.1
3. dioxygen [in] + 8 H+ [in] + 4 reduced c-type cytochrome [out] => 4 H+ [out] + 2 H2O [in] + 4 oxidized c-type cytochrome [out] (EC 7.1.1.9; CYTOCHROME-C-OXIDASE-RXN)
   enzyme: cytochrome c oxidase, encoded by Solyc00g019730.2, Solyc00g160060.1, Solyc00g160240.1, Solyc00g500101.1, Solyc00g500102.1, Solyc00g500118.1, Solyc00g500119.1, Solyc00g500186.1, Solyc00g500244.1, Solyc00g500250.1, Solyc00g500275.1, Solyc00g500276.1, Solyc00g500303.1, Solyc00g500310.1, Solyc00g500349.1, Solyc00g500359.1, Solyc00g500360.1, Solyc01g005790.1, Solyc01g006920.4, Solyc01g007850.2, Solyc01g010510.4, Solyc01g020340.2, Solyc01g049810.4, Solyc01g079420.4, Solyc01g080190.3, Solyc01g081020.1, Solyc01g081110.4, Solyc01g081240.3, Solyc01g081290.4, Solyc01g081560.2, Solyc01g090390.1, Solyc01g090510.2, Solyc01g091240.4, Solyc01g091610.1, Solyc01g094600.2, Solyc01g094850.3, Solyc01g095160.3, Solyc01g095600.4, Solyc01g095690.2, Solyc01g096200.4, Solyc01g096440.4, Solyc01g097670.4, Solyc01g098150.3, Solyc01g098480.4, Solyc01g099000.1, Solyc01g100340.5, Solyc01g100790.1, Solyc01g100800.2, Solyc01g102690.4, Solyc01g104090.4, Solyc01g108180.4, Solyc01g110010.3, Solyc01g111430.2, Solyc01g112200.3, Solyc02g005280.1, Solyc02g011680.4, Solyc02g014360.3, Solyc02g021770.1, Solyc02g055505.2, Solyc02g062630.1, Solyc02g065030.1, Solyc02g065410.3, Solyc02g065560.1, Solyc02g068630.1, Solyc02g069500.1, Solyc02g070710.3, Solyc02g071300.1, Solyc02g072010.4, Solyc02g076700.1, Solyc02g079260.2, Solyc02g079380.2, Solyc02g080350.1, Solyc02g080950.3, Solyc02g081900.4, Solyc02g082160.2, Solyc02g084830.4, Solyc02g086570.3, Solyc02g087610.1, Solyc02g088170.2, Solyc02g088470.1, Solyc02g088650.1, Solyc02g090240.4, Solyc02g093380.1, Solyc02g094125.1, Solyc02g094480.4, Solyc03g006990.1, Solyc03g007350.1, Solyc03g007840.1, Solyc03g013460.1, Solyc03g019990.2, Solyc03g020000.3, Solyc03g025700.2, Solyc03g051780.3, Solyc03g058310.1, Solyc03g058320.1, Solyc03g063160.1, Solyc03g063690.1, Solyc03g078140.1, Solyc03g082830.3, Solyc03g093630.3, Solyc03g096610.3, Solyc03g097850.1, Solyc03g098420.3, Solyc03g098580.1, Solyc03g111210.4, Solyc03g112420.3, Solyc03g114010.3, Solyc03g114660.1, Solyc03g115570.1, Solyc03g115580.5, Solyc03g115790.1, Solyc03g115800.1, Solyc03g116000.1, Solyc03g118080.4, Solyc03g119120.3, Solyc03g119950.1, Solyc03g120460.5, Solyc04g005460.1, Solyc04g009000.1, Solyc04g009210.1, Solyc04g016540.2, Solyc04g025430.1, Solyc04g039940.3, Solyc04g051480.1, Solyc04g054290.3, Solyc04g063270.3, Solyc04g063340.3, Solyc04g064650.1, Solyc04g064660.1, Solyc04g064750.2, Solyc04g072170.1, Solyc04g074160.3, Solyc04g076330.3, Solyc04g076800.3, Solyc04g080830.4, Solyc04g082870.1, Solyc05g006460.3, Solyc05g006800.2, Solyc05g007740.3, Solyc05g009400.3, Solyc05g010620.3, Solyc05g013200.1, Solyc05g023890.1, Solyc05g023900.1, Solyc05g045777.2, Solyc05g045850.3, Solyc05g045930.1, Solyc05g046280.3, Solyc06g005690.3, Solyc06g009490.3, Solyc06g009500.1, Solyc06g009620.1, Solyc06g009800.3, Solyc06g035600.3, Solyc06g048900.1, Solyc06g053850.4, Solyc06g060050.1, Solyc06g062610.2, Solyc06g064600.1, Solyc06g066080.1, Solyc06g066380.1, Solyc06g067940.4, Solyc06g068810.4, Solyc06g076900.4, Solyc06g082880.2, Solyc06g084580.1, Solyc07g005170.3, Solyc07g005740.1, Solyc07g005850.3, Solyc07g006990.3, Solyc07g008480.3, Solyc07g008890.3, Solyc07g009220.2, Solyc07g019510.4, Solyc07g021450.3, Solyc07g021620.1, Solyc07g042720.1, Solyc07g042760.1, Solyc07g045510.4, Solyc07g053380.2, Solyc07g053520.2, Solyc07g055310.1, Solyc07g065730.1, Solyc07g066110.1, Solyc07g160280.1, Solyc08g005390.1, Solyc08g013850.1, Solyc08g014100.1, Solyc08g023640.1, Solyc08g029280.3, Solyc08g029290.1, Solyc08g062580.1, Solyc08g075350.3, Solyc08g076150.5, Solyc08g078080.2, Solyc08g078570.3, Solyc08g079640.3, Solyc09g005710.3, Solyc09g005990.4, Solyc09g007040.1, Solyc09g007050.1, Solyc09g008300.2, Solyc09g009790.4, Solyc09g009950.4, Solyc09g010070.1, Solyc09g014270.1, Solyc09g015370.1, Solyc09g015870.4, Solyc09g042720.1, Solyc09g059575.2, Solyc09g061340.1, Solyc09g065710.1, Solyc09g075170.1, Solyc09g082170.4, Solyc09g082400.2, Solyc09g082450.1, Solyc09g090220.3, Solyc09g090440.1, Solyc09g090780.1, Solyc09g092050.4, Solyc09g092150.1, Solyc09g092440.1, Solyc10g005090.3, Solyc10g007940.1, Solyc10g008590.1, Solyc10g054730.1, Solyc10g080220.2, Solyc11g005960.1, Solyc11g005970.1, Solyc11g006700.1, Solyc11g006940.3, Solyc11g007230.1, Solyc11g008940.1, Solyc11g008970.1, Solyc11g010220.2, Solyc11g010260.4, Solyc11g011860.1, Solyc11g012570.3, Solyc11g017290.1, Solyc11g017310.3, Solyc11g017330.1, Solyc11g017340.1, Solyc11g017370.3, Solyc11g040060.3, Solyc11g040090.1, Solyc11g042970.1, Solyc11g043020.1, Solyc11g043050.1, Solyc11g043080.3, Solyc11g044490.1, Solyc11g062250.2, Solyc11g063610.3, Solyc11g064750.3, Solyc11g065250.1, Solyc11g066920.1, Solyc11g067210.1, Solyc11g071370.1, Solyc11g160230.1, Solyc12g006575.1, Solyc12g011400.4, Solyc12g035825.2, Solyc12g042400.1, Solyc12g042900.2, Solyc12g062720.3, Solyc12g062820.4, Solyc12g096510.3, Solyc12g096680.1, Solyc12g099620.1, Solyc12g099850.1, Solyc12g161230.1
4. a ubiquinone + succinate [in] => a ubiquinol + fumarate [in] (EC 1.3.5.1; SUCCINATE-DEHYDROGENASE-UBIQUINONE-RXN; location: inner membrane (sensu Gram-negative Bacteria))
   enzyme: succinate dehydrogenase, encoded by Solyc12g088900.2, Solyc04g079180.3, Solyc04g055030.2, Solyc04g055020.2, Solyc02g093680.3, Solyc02g092740.1, Solyc02g092730.4, Solyc02g085350.4, Solyc01g097020.4
   enzyme: succinate:quinone oxidoreductase, encoded by Solyc11g071790.2, Solyc06g073900.3, Solyc06g073360.3

Genes (449): Solyc00g013180, nad9, nad6, Solyc00g094530, Solyc00g118690, Solyc00g125990, Solyc00g160280, Solyc00g160290, Solyc00g160350, Solyc00g160410, Solyc00g160420, Solyc00g244290, Solyc00g500041, Solyc00g500062, Solyc00g500086, Solyc00g500098, Solyc00g500111, Solyc00g500112, Solyc00g500123, Solyc00g500141, Solyc00g500169, Solyc00g500171, Solyc00g500172, Solyc00g500183, Solyc00g500184, Solyc00g500185, Solyc00g500187, Solyc00g500188, Solyc00g500189, Solyc00g500193, Solyc00g500195, Solyc00g500225, Solyc00g500251, Solyc00g500252, Solyc00g500253, Solyc00g500256, Solyc00g500261, Solyc00g500271, Solyc00g500299, Solyc00g500314, Solyc00g500316, Solyc00g500317, Solyc00g500361, Solyc01g017170, Solyc01g017180, Solyc01g017210, Solyc01g017260, Solyc01g020470, Solyc01g022750, Solyc01g065585, Solyc01g065610, Solyc01g065620, Solyc01g065630, Solyc01g065770, Solyc01g065810, Solyc01g109620, Solyc02g010600, Solyc02g011720, Solyc02g011750, Solyc02g011770, Solyc02g011780, Solyc02g011790, Solyc02g011800, Solyc02g011900, Solyc02g011910, Solyc02g062600, Solyc02g085040, Solyc02g085540, Solyc02g087240, Solyc02g092270, Solyc03g007660, Solyc03g013600, Solyc03g013615, Solyc03g019720, Solyc03g061580, Solyc03g063500, Solyc03g063510, Solyc03g122010, Solyc04g008490, Solyc04g039790, Solyc04g039800, Solyc04g045620, Solyc04g077755, Solyc04g080570, Solyc05g013100, Solyc05g013110, Solyc05g023920, Solyc05g024440, Solyc05g026550, Solyc05g046390, Solyc05g055250, Solyc05g055260, Solyc06g036350, Solyc07g026910, Solyc07g032420, Solyc07g042310, Solyc07g064640, Solyc07g065275, Solyc08g029250, Solyc08g065620, Solyc09g009360, Solyc09g015260, Solyc09g031550, Solyc09g031577, Solyc09g050070, Solyc09g055840, Solyc09g059220, Solyc09g061460, Solyc09g064450, Solyc09g065830, Solyc09g091170, Solyc10g005230, Solyc10g018950, Solyc10g045723, Solyc10g045727, Solyc10g045730, Solyc10g045750, Solyc10g045760, Solyc10g045765, Solyc10g051350, Solyc10g052800, Solyc10g061887, Solyc10g061990, Solyc10g062000, Solyc10g062020, Solyc10g062035, Solyc10g062050, Solyc10g080120, Solyc11g005880, Solyc11g006750, Solyc11g011470, Solyc11g021110, Solyc11g021213, Solyc11g021215, Solyc11g021217, Solyc11g021220, Solyc11g021230, Solyc11g021233, Solyc11g030570, Solyc11g030915, Solyc11g030930, Solyc11g044647, Solyc11g068510, Solyc11g070030, Solyc12g033020, Solyc12g033080, Solyc12g036590, Solyc12g036600, Solyc12g036790, Solyc00g047200, Solyc00g500028, Solyc00g500240, Solyc00g500260, Solyc00g500312, Solyc00g500364, Solyc01g017430, Solyc02g088700, Solyc02g093900, Solyc03g122000, Solyc05g012480, Solyc06g067920, Solyc09g050020, Solyc12g042920, Solyc12g008630, Solyc11g039840, Solyc05g150135, Solyc05g026150, Solyc00g019730, Solyc00g160060, Solyc00g160240, Solyc00g500101, Solyc00g500102, Solyc00g500118, Solyc00g500119, Solyc00g500186, Solyc00g500244, Solyc00g500250, Solyc00g500275, Solyc00g500276, Solyc00g500303, Solyc00g500310, Solyc00g500349, Solyc00g500359, Solyc00g500360, Solyc01g005790, Solyc01g006920, Solyc01g007850, Solyc01g010510, Solyc01g020340, Solyc01g049810, Solyc01g079420, Solyc01g080190, Solyc01g081020, Solyc01g081110, Solyc01g081240, Solyc01g081290, Solyc01g081560, Solyc01g090390, Solyc01g090510, Solyc01g091240, Solyc01g091610, Solyc01g094600, Solyc01g094850, Solyc01g095160, Solyc01g095600, Solyc01g095690, Solyc01g096200, Solyc01g096440, Solyc01g097670, Solyc01g098150, Solyc01g098480, Solyc01g099000, Solyc01g100340, Solyc01g100790, Solyc01g100800, Solyc01g102690, Solyc01g104090, Solyc01g108180, Solyc01g110010, Solyc01g111430, Solyc01g112200, Solyc02g005280, Solyc02g011680, Solyc02g014360, Solyc02g021770, Solyc02g055505, Solyc02g062630, Solyc02g065030, Solyc02g065410, Solyc02g065560, Solyc02g068630, Solyc02g069500, Solyc02g070710, Solyc02g071300, Solyc02g072010, Solyc02g076700, Solyc02g079260, Solyc02g079380, Solyc02g080350, Solyc02g080950, Solyc02g081900, Solyc02g082160, Solyc02g084830, Solyc02g086570, Solyc02g087610, Solyc02g088170, Solyc02g088470, Solyc02g088650, Solyc02g090240, Solyc02g093380, Solyc02g094125, Solyc02g094480, Solyc03g006990, Solyc03g007350, Solyc03g007840, Solyc03g013460, Solyc03g019990, Solyc03g020000, Solyc03g025700, Solyc03g051780, Solyc03g058310, Solyc03g058320, Solyc03g063160, Solyc03g063690, Solyc03g078140, Solyc03g082830, Solyc03g093630, Solyc03g096610, Solyc03g097850, Solyc03g098420, Solyc03g098580, Solyc03g111210, Solyc03g112420, Solyc03g114010, Solyc03g114660, Solyc03g115570, Solyc03g115580, Solyc03g115790, Solyc03g115800, Solyc03g116000, Solyc03g118080, Solyc03g119120, Solyc03g119950, Solyc03g120460, Solyc04g005460, Solyc04g009000, Solyc04g009210, Solyc04g016540, Solyc04g025430, Solyc04g039940, Solyc04g051480, Solyc04g054290, Solyc04g063270, Solyc04g063340, Solyc04g064650, Solyc04g064660, Solyc04g064750, Solyc04g072170, Solyc04g074160, Solyc04g076330, Solyc04g076800, Solyc04g080830, Solyc04g082870, Solyc05g006460, Solyc05g006800, Solyc05g007740, Solyc05g009400, Solyc05g010620, Solyc05g013200, Solyc05g023890, Solyc05g023900, Solyc05g045777, Solyc05g045850, Solyc05g045930, Solyc05g046280, Solyc06g005690, Solyc06g009490, Solyc06g009500, Solyc06g009620, Solyc06g009800, Solyc06g035600, Solyc06g048900, Solyc06g053850, Solyc06g060050, Solyc06g062610, Solyc06g064600, Solyc06g066080, Solyc06g066380, Solyc06g067940, Solyc06g068810, Solyc06g076900, Solyc06g082880, Solyc06g084580, Solyc07g005170, Solyc07g005740, Solyc07g005850, Solyc07g006990, Solyc07g008480, Solyc07g008890, Solyc07g009220, Solyc07g019510, Solyc07g021450, Solyc07g021620, Solyc07g042720, Solyc07g042760, Solyc07g045510, Solyc07g053380, Solyc07g053520, Solyc07g055310, Solyc07g065730, Solyc07g066110, Solyc07g160280, Solyc08g005390, Solyc08g013850, Solyc08g014100, Solyc08g023640, Solyc08g029280, Solyc08g029290, Solyc08g062580, Solyc08g075350, Solyc08g076150, Solyc08g078080, Solyc08g078570, Solyc08g079640, Solyc09g005710, Solyc09g005990, Solyc09g007040, Solyc09g007050, Solyc09g008300, Solyc09g009790, Solyc09g009950, Solyc09g010070, Solyc09g014270, Solyc09g015370, Solyc09g015870, Solyc09g042720, Solyc09g059575, Solyc09g061340, Solyc09g065710, Solyc09g075170, Solyc09g082170, Solyc09g082400, Solyc09g082450, Solyc09g090220, Solyc09g090440, Solyc09g090780, Solyc09g092050, Solyc09g092150, Solyc09g092440, Solyc10g005090, Solyc10g007940, Solyc10g008590, Solyc10g054730, Solyc10g080220, Solyc11g005960, Solyc11g005970, Solyc11g006700, Solyc11g006940, Solyc11g007230, Solyc11g008940, Solyc11g008970, Solyc11g010220, Solyc11g010260, Solyc11g011860, Solyc11g012570, Solyc11g017290, Solyc11g017310, Solyc11g017330, Solyc11g017340, Solyc11g017370, Solyc11g040060, Solyc11g040090, Solyc11g042970, Solyc11g043020, Solyc11g043050, Solyc11g043080, Solyc11g044490, Solyc11g062250, Solyc11g063610, Solyc11g064750, Solyc11g065250, Solyc11g066920, Solyc11g067210, Solyc11g071370, Solyc11g160230, Solyc12g006575, Solyc12g011400, Solyc12g035825, Solyc12g042400, Solyc12g042900, Solyc12g062720, Solyc12g062820, Solyc12g096510, Solyc12g096680, Solyc12g099620, Solyc12g099850, Solyc12g161230, Solyc12g088900, Solyc11g071790, Solyc06g073900, Solyc06g073360, Solyc04g079180, Solyc04g055030, Solyc04g055020, Solyc02g093680, Solyc02g092740, Solyc02g092730, Solyc02g085350, Solyc01g097020

Identifier: PWY-3781
Pathway class: Aerobic Respiration; Electron Transfer Chains
Evidence in the reference record: computational

Summary (from the reference record of this pathway):
NADH and FADH2 are formed in the glycolytic and TCA cycles. Each of these energy-rich molecules has a pair of electrons with high transfer potential. The free energy liberated during transfer of those electrons can be used for synthesizing ATP. This electron transfer is performed by a series of four large electron carriers complexes also known as complex I-IV (electron transport chain or respiratory chain), present in the inner mitochondrial membrane. These complexes facilitate the passage of electrons from lower to higher redox potentials. Of those complexes, complex I and II are involved in the oxidation of NADH and FADH2. The flow of electrons resulting from this oxidation causes protons to be pumped from the matrix side to the intermembrane space. This flow generates a proton-motive force composed of a pH gradient and a membrane potential. Those protons flow back into the matrix through various routes. Particularly, protons flow back through the ATP-synthesizing complex embedded in the mitochondrial membrane leading to the synthesis of ATP. Aerobic respiration combines the transport of electrons resulting from the oxidation of NADH and FADH2, paralleled with the creation of a proton gradient and accompanying membrane potential, leading to the synthesis of ATP.
